# Glycine, serine and threonine metabolism - Stomatobaculum sp. F0698
KEGG pathway stom00260
Organism: Stomatobaculum sp. F0698 (Prokaryotes > Bacteria > Clostridia > Stomatobaculum)
Projected from a reference pathway through KEGG orthologs, so not all of it need apply to this organism.
Class: Metabolism > Amino acid metabolism

Serine is derived from 3-phospho-D-glycerate, an intermediate of glycolysis, and glycine is derived from serine. Threonine is an essential amino acid, which animals cannot synthesize. In bacteria and plants, threonine is derived from aspartate.

Threonine biosynthesis, aspartate => homoserine => threonine (module M00018, complete in this genome):
1) L-Aspartate => 4-Phospho-L-aspartate. ATP + L-Aspartate <=> ADP + 4-Phospho-L-aspartate (R00480, EC 2.7.2.4). Catalysed by aspartate kinase: QU660_06155.
2) 4-Phospho-L-aspartate => L-Aspartate 4-semialdehyde. L-Aspartate 4-semialdehyde + Orthophosphate + NADP+ <=> 4-Phospho-L-aspartate + NADPH + H+ (R02291, EC 1.2.1.11). Catalysed by aspartate-semialdehyde dehydrogenase: asd (QU660_05625).
3) L-Aspartate 4-semialdehyde <=> L-Homoserine. L-Homoserine + NAD+ <=> L-Aspartate 4-semialdehyde + NADH + H+ (R01773, EC 1.1.1.3). Catalysed by homoserine dehydrogenase: QU660_06395. Alternatively: L-Homoserine + NADP+ <=> L-Aspartate 4-semialdehyde + NADPH + H+ (R01775, EC 1.1.1.3). Catalysed by homoserine dehydrogenase: QU660_06395.
4) L-Homoserine => O-Phospho-L-homoserine. ATP + L-Homoserine <=> ADP + O-Phospho-L-homoserine (R01771, EC 2.7.1.39). Catalysed by phosphoserine / homoserine phosphotransferase: thrH (QU660_05815).
5) O-Phospho-L-homoserine => L-Threonine. O-Phospho-L-homoserine + H2O <=> L-Threonine + Orthophosphate (R01466, EC 4.2.3.1). Catalysed by threonine synthase: thrC (QU660_06425).

Serine biosynthesis, glycerate-3P => serine (module M00020, complete in this genome):
1) 3-Phospho-D-glycerate <=> 3-Phosphonooxypyruvate. 3-Phospho-D-glycerate + NAD+ <=> 3-Phosphonooxypyruvate + NADH + H+ (R01513, EC 1.1.1.95). Catalysed by D-3-phosphoglycerate dehydrogenase / 2-oxoglutarate reductase: QU660_07365.
2) 3-Phosphonooxypyruvate <=> O-Phospho-L-serine. O-Phospho-L-serine + 2-Oxoglutarate <=> 3-Phosphonooxypyruvate + L-Glutamate (R04173, EC 2.6.1.52). Catalysed by phosphoserine aminotransferase: serC (QU660_07370).
3) O-Phospho-L-serine => L-Serine. O-Phospho-L-serine + H2O <=> L-Serine + Orthophosphate (R00582, EC 3.1.3.3). Catalysed by phosphoserine / homoserine phosphotransferase: thrH.

Further reactions:
* L-Serine => Pyruvate. L-Serine <=> Pyruvate + Ammonia (R00220, EC 4.3.1.17, 4.3.1.19). Catalysed by L-serine dehydratase: sdaAA (QU660_05975), sdaAB (QU660_05980); threonine dehydratase: ilvA (QU660_04270).
* L-Threonine => 2-Oxobutanoate. L-Threonine <=> 2-Oxobutanoate + Ammonia (R00996, EC 4.3.1.19). Catalysed by threonine dehydratase: ilvA.
* L-Serine => L-Tryptophan. L-Serine + Indoleglycerol phosphate <=> L-Tryptophan + D-Glyceraldehyde 3-phosphate + H2O (R02722, EC 4.2.1.20). Catalysed by tryptophan synthase alpha chain: trpA (QU660_02175); tryptophan synthase beta chain: trpB (QU660_02170).
* D-Glycerate <=> Hydroxypyruvate. D-Glycerate + NAD+ <=> Hydroxypyruvate + NADH + H+ (R01388, EC 1.1.1.81). Catalysed by hydroxypyruvate reductase: QU660_01930.
* D-Glycerate <=> Hydroxypyruvate. D-Glycerate + NADP+ <=> Hydroxypyruvate + NADPH + H+ (R01392, EC 1.1.1.81). Catalysed by hydroxypyruvate reductase: QU660_01930.
* D-Glycerate => 2-Phospho-D-glycerate. D-Glycerate + ATP <=> 2-Phospho-D-glycerate + ADP (R08572, EC 2.7.1.165). Catalysed by glycerate 2-kinase: QU660_06935.
* 2-Phospho-D-glycerate <=> 3-Phospho-D-glycerate (R01518, EC 5.4.2.11). Catalysed by 2,3-bisphosphoglycerate-dependent phosphoglycerate mutase: gpmA (QU660_06030).

Modules complete in this genome:
* Serine biosynthesis, glycerate-3P => serine (M00020)
* Threonine biosynthesis, aspartate => homoserine => threonine (M00018)
